coenzyme A biosynthesis I (prokaryotic)

Organism: Camptotheca acuminata
Source: CacuminataCyc enzyme list, placed on PMN pathways by enzyme name (computationally predicted pathway/genome database)

Reactions in order:
1. (R)-4'-phosphopantothenate + L-cysteine + CTP => (R)-4'-phosphopantothenoyl-L-cysteine + diphosphate + CMP + H+ (EC 6.3.2.5; P-PANTOCYSLIG-RXN)
   enzyme: phosphopantothenoylcysteine synthetase, encoded by CACGENE12767
2. H+ + (R)-4'-phosphopantothenoyl-L-cysteine => 4'-phosphopantetheine + CO2 (EC 4.1.1.36; P-PANTOCYSDECARB-RXN)
   enzyme: 4'-phosphopantothenoylcysteine decarboxylase, encoded by CACGENE19134, CACGENE05797
3. H+ + 4'-phosphopantetheine + ATP => 3'-dephospho-CoA + diphosphate (EC 2.7.7.3; PANTEPADENYLYLTRAN-RXN)
   enzyme: pantetheine-phosphate adenylyltransferase, encoded by CACGENE02191, CACGENE06238
4. 3'-dephospho-CoA + ATP => coenzyme A + ADP + H+ (EC 2.7.1.24; DEPHOSPHOCOAKIN-RXN)
   enzyme: dephospho-CoA kinase, encoded by CACGENE19641

Genes (6): CACGENE12767, CACGENE19134, CACGENE05797, CACGENE02191, CACGENE06238, CACGENE19641

Identifier: COA-PWY
Synonyms: CoA biosynthesis
Pathway class: Coenzyme A Biosynthesis
Linked pathways: (R)-4'-phosphopantothenate -> phosphopantothenate biosynthesis I; 3'-dephospho-CoA -> citrate lyase activation
Evidence in the reference record: experimental

Summary (from the reference record of this pathway):
General background: Coenzyme A (CoA) is a cofactor of ubiquitous occurrence in plants, bacteria and animals needed in a large number of enzymatic reactions central to intermediary metabolism, including the oxidation of fatty acids, carbohydrates, and amino acids. Coenzyme A is the common acyl carrier in prokaryotic and eukaryotic cells required for a multitude of reactions for both biosynthetic and degradative pathways amongst others forming derivatives that are key intermediates in energy metabolism [PMID 16415216]. The biosynthesis of CoA is of equal importance with regard to its recognition as a target for antibacterial drug discovery and to the association of human neurodegenerative disorder with mutations in pantothenate kinase [PMID 15893380]. About the pathway: The biosynthesis of CoA is carried out from pantothenate in five enzymatic steps. All of the enzymes involved have been recently identified in Arabidopsis thaliana and the metabolic sequence confirmed in vitro by combining the recombinant enzymes [PMID 12860978]. Pantothenate kinase, the enzyme catalyzing the first step, phosphorylates 4'-phosphopantothenate to 4'-phosphopantothenate followed by the addition of cysteine resulting in the formation of (R)-4'-phospho-N-pantothenoylcysteine (PPC). PPC is decarboxylated in the next reaction to 4'-phosphopantetheine and then in two successive reactions converted to CoA by the enzymatic action of 4'-phosphopantetheine adenylyltransferase and dephospho-CoA kinase [PMID 12860978] [PMID 12614618]. The reactions in the biosynthetic route towards CoA parallel the reaction sequence obtained in bacteria but differ regarding the functionality of the involved enzymes. In plants every step is catalyzed by single monofunctional enzymes, whereas in bacteria and mammals bifunctional enzymes are employed [PMID 16415216].
